Cholesterol biosynthesis in Eleutherodactylus coqui

Class: Steroid biosynthesis. Proteins placed by automatic annotation (unreviewed entries).

Member: Delta(14)-sterol reductase (EC 1.3.1.70). Genes: GDO78_003770 (A0A8J6JZK1)
  4,4-dimethyl-5alpha-cholesta-8,24-dien-3beta-ol + NADP(+) = 4,4-dimethyl-5alpha-cholesta-8,14,24-trien-3beta-ol + NADPH + H(+) [RHEA:18561]
Member: 7-dehydrocholesterol reductase (EC 1.3.1.21). Genes: GDO78_003998 (A0A8J6ETZ5)
  cholesterol + NADP(+) = 7-dehydrocholesterol + NADPH + H(+) [RHEA:23984]
  7-dehydrodesmosterol + NADPH + H(+) = desmosterol + NADP(+) [RHEA:46740]
Member: Delta(14)-sterol reductase (EC 1.3.1.70). Genes: GDO78_003770 (A0A8J6ETC7)
  4,4-dimethyl-8,14-cholestadien-3beta-ol + NADPH + H(+) = 4,4-dimethyl-5alpha-cholest-8-en-3beta-ol + NADP(+) [RHEA:46812]
  5alpha-cholest-8,14-dien-3beta-ol + NADPH + H(+) = 5alpha-cholest-8-en-3beta-ol + NADP(+) [RHEA:46456]
  4,4-dimethyl-5alpha-cholesta-8,24-dien-3beta-ol + NADP(+) = 4,4-dimethyl-5alpha-cholesta-8,14,24-trien-3beta-ol + NADPH + H(+) [RHEA:18561]
